Trehalose biosynthesis in Natronoarchaeum philippinense

Class: Glycan biosynthesis. Proteins placed by automatic annotation (unreviewed entries).

Member: trehalose-phosphatase (EC 3.1.3.12). Genes: SAMN06269185_1580 (A0A285NTM9)
  alpha,alpha-trehalose 6-phosphate + H2O = alpha,alpha-trehalose + phosphate [RHEA:23420]
